Cell cycle organisation > mitosis and meiosis > metaphase to anaphase transition > Anaphase-Promoting Complex/Cyclosome (APC/C)-dependent ubiquitination > regulatory protein (OSD1/UVI4)
Aegilops tauschii, MapMan bin assignment (PLAZA 5.0)

Identifier: 13.3.3.1.5
Parent bin: Cell cycle organisation > mitosis and meiosis > metaphase to anaphase transition > Anaphase-Promoting Complex/Cyclosome (APC/C)-dependent ubiquitination

Genes assigned to this bin (2):
- AET2Gv20752700
- AET6Gv20551400
